Spipo21G0004000 targets
Spirodela polyrhiza, PlantRegMap

Method: promoter scan with the factor's binding motif, no further support

Genes with the motif in their promoter (633):
Spipo1G0125800, Spipo3G0073100, Spipo7G0060200, Spipo2G0025100, Spipo20G0025400, Spipo10G0051200, Spipo11G0039100, Spipo8G0005500, Spipo7G0039800, Spipo16G0022300, Spipo0G0032000, Spipo17G0003900, Spipo3G0044100, Spipo2G0058400, Spipo12G0015300, Spipo0G0025200, Spipo2G0027000, Spipo20G0006300, Spipo19G0013500, Spipo21G0029000, Spipo9G0069000, Spipo6G0067900, Spipo2G0036300, Spipo1G0115100, Spipo12G0055700,
Spipo1G0036600, Spipo7G0036500, Spipo8G0034600, Spipo0G0075700, Spipo4G0075700, Spipo4G0116400, Spipo1G0043200, Spipo21G0033700, Spipo13G0042100, Spipo6G0027800, Spipo16G0030700, Spipo22G0034700, Spipo7G0019000, Spipo32G0012200, Spipo24G0017600, Spipo11G0006400, Spipo7G0067100, Spipo22G0027800, Spipo6G0057300, Spipo13G0043400, Spipo13G0038300, Spipo13G0048600, Spipo2G0042200, Spipo0G0122800, Spipo6G0011600,
Spipo9G0016300, Spipo14G0018900, Spipo1G0088100, Spipo14G0029700, Spipo20G0032000, Spipo4G0102400, Spipo4G0105300, Spipo11G0059200, Spipo14G0011300, Spipo4G0015700, Spipo1G0042100, Spipo2G0025500, Spipo0G0179200, Spipo4G0080300, Spipo1G0052200, Spipo3G0092400, Spipo20G0036100, Spipo13G0001500, Spipo6G0056300, Spipo10G0030900, Spipo0G0162000, Spipo27G0002200, Spipo5G0038200, Spipo0G0162200, Spipo5G0008800,
Spipo7G0017300, Spipo5G0019800, Spipo3G0060000, Spipo12G0060800, Spipo14G0023100, Spipo13G0031200, Spipo0G0152200, Spipo9G0012500, Spipo8G0026800, Spipo6G0012600, Spipo3G0080100, Spipo12G0015400, Spipo14G0048700, Spipo0G0044800, Spipo5G0057500, Spipo10G0020700, Spipo28G0004700, Spipo0G0062400, Spipo0G0082000, Spipo9G0022800, Spipo0G0096100, Spipo8G0047300, Spipo26G0004200, Spipo1G0011400, Spipo2G0095600,
Spipo23G0021700, Spipo6G0021800, Spipo2G0030800, Spipo10G0021100, Spipo5G0029600, Spipo6G0035500, Spipo4G0061000, Spipo3G0008200, Spipo11G0048800, Spipo16G0006100, Spipo0G0073500, Spipo1G0066500, Spipo13G0050800, Spipo1G0096600, Spipo23G0001200, Spipo2G0024100, Spipo8G0067000, Spipo0G0104100, Spipo11G0006300, Spipo8G0006200, Spipo10G0031400, Spipo3G0070300, Spipo17G0015200, Spipo16G0005300, Spipo27G0000200,
Spipo4G0051700, Spipo4G0114700, Spipo2G0015700, Spipo10G0014200, Spipo8G0031300, Spipo25G0017300, Spipo10G0053600, Spipo16G0033900, Spipo5G0067100, Spipo0G0189100, Spipo4G0050500, Spipo12G0056000, Spipo0G0082600, Spipo7G0036400, Spipo2G0072900, Spipo2G0035000, Spipo7G0006000, Spipo22G0034900, Spipo15G0014200, Spipo3G0033300, Spipo11G0047500, Spipo17G0042700, Spipo1G0112000, Spipo13G0029400, Spipo7G0013900,
Spipo8G0027600, Spipo9G0012600, Spipo17G0014600, Spipo19G0009700, Spipo12G0018300, Spipo15G0020000, Spipo23G0044200, Spipo20G0009900, Spipo10G0009400, Spipo0G0001200, Spipo0G0096000, Spipo16G0002900, Spipo0G0012800, Spipo22G0028500, Spipo10G0050000, Spipo32G0008900, Spipo3G0043300, Spipo11G0052400, Spipo29G0003700, Spipo4G0086000, Spipo0G0112300, Spipo13G0020100, Spipo30G0006600, Spipo6G0042600, Spipo8G0001000,
Spipo1G0077200, Spipo1G0104800, Spipo4G0097900, Spipo5G0028700, Spipo18G0004800, Spipo18G0010400, Spipo21G0006800, Spipo23G0018200, Spipo22G0019200, Spipo8G0049000, Spipo8G0070500, Spipo15G0042900, Spipo14G0025300, Spipo16G0030800, Spipo2G0022000, Spipo15G0032500, Spipo23G0002400, Spipo6G0037900, Spipo17G0018700, Spipo1G0081400, Spipo15G0005900, Spipo2G0037200, Spipo2G0026300, Spipo1G0017000, Spipo5G0003500,
Spipo16G0047900, Spipo7G0009500, Spipo5G0035900, Spipo2G0102600, Spipo5G0043400, Spipo16G0036800, Spipo8G0027700, Spipo4G0041800, Spipo14G0044800, Spipo6G0025400, Spipo26G0004100, Spipo19G0021400, Spipo10G0013400, Spipo28G0018600, Spipo3G0053800, Spipo14G0011200, Spipo3G0000600, Spipo8G0063300, Spipo0G0071600, Spipo3G0028900, Spipo9G0053400, Spipo7G0037000, Spipo1G0118200, Spipo16G0032800, Spipo11G0054200,
Spipo9G0001900, Spipo13G0029900, Spipo9G0022700, Spipo4G0115100, Spipo6G0042400, Spipo20G0032400, Spipo3G0046300, Spipo28G0019600, Spipo2G0027500, Spipo12G0051000, Spipo0G0040100, Spipo19G0018400, Spipo26G0028200, Spipo0G0112200, Spipo6G0006100, Spipo10G0015000, Spipo9G0002200, Spipo0G0060600, Spipo0G0105700, Spipo2G0112100, Spipo1G0006000, Spipo8G0065300, Spipo29G0024200, Spipo5G0067600, Spipo5G0022700,
Spipo8G0007300, Spipo15G0031900, Spipo2G0029300, Spipo7G0052500, Spipo3G0081000, Spipo15G0019800, Spipo9G0018800, Spipo20G0004000, Spipo1G0088700, Spipo4G0032000, Spipo3G0091200, Spipo1G0020000, Spipo0G0103400, Spipo0G0070800, Spipo1G0004700, Spipo29G0002300, Spipo16G0035900, Spipo21G0026300, Spipo5G0008600, Spipo11G0052300, Spipo2G0055600, Spipo12G0054700, Spipo0G0124300, Spipo1G0121600, Spipo10G0015100,
Spipo28G0010400, Spipo4G0085900, Spipo6G0040400, Spipo11G0037100, Spipo5G0057000, Spipo5G0024300, Spipo21G0028700, Spipo15G0017700, Spipo4G0115200, Spipo16G0000100, Spipo11G0059700, Spipo10G0054600, Spipo6G0069000, Spipo16G0014000, Spipo21G0010500, Spipo8G0045100, Spipo26G0005200, Spipo1G0014100, Spipo16G0005400, Spipo1G0094700, Spipo8G0038300, Spipo1G0004600, Spipo2G0088800, Spipo3G0087300, Spipo14G0059700,
Spipo13G0039500, Spipo23G0028100, Spipo5G0072600, Spipo0G0147900, Spipo1G0037700, Spipo22G0038200, Spipo32G0006500, Spipo25G0013200, Spipo8G0002000, Spipo17G0016900, Spipo8G0061300, Spipo20G0001800, Spipo0G0039200, Spipo1G0005400, Spipo9G0002100, Spipo13G0055900, Spipo18G0019300, Spipo0G0022600, Spipo20G0021200, Spipo20G0012600, Spipo2G0100600, Spipo3G0107200, Spipo22G0032600, Spipo16G0026200, Spipo30G0000500,
Spipo14G0040100, Spipo16G0034300, Spipo11G0028700, Spipo13G0013700, Spipo4G0008300, Spipo7G0050400, Spipo30G0002700, Spipo6G0002100, Spipo2G0035100, Spipo6G0011500, Spipo9G0048600, Spipo5G0008300, Spipo8G0012900, Spipo10G0029800, Spipo0G0115600, Spipo10G0056900, Spipo29G0018300, Spipo0G0147000, Spipo7G0006100, Spipo0G0012300, Spipo0G0082700, Spipo6G0054100, Spipo2G0037100, Spipo3G0047700, Spipo0G0050600,
Spipo6G0042900, Spipo6G0008100, Spipo12G0053800, Spipo22G0035900, Spipo26G0007000, Spipo2G0029800, Spipo3G0035300, Spipo5G0002500, Spipo16G0003700, Spipo21G0043100, Spipo10G0014000, Spipo8G0036400, Spipo8G0035500, Spipo27G0014700, Spipo14G0054700, Spipo0G0107600, Spipo22G0024400, Spipo5G0038400, Spipo1G0057500, Spipo29G0009700, Spipo6G0012500, Spipo32G0011800, Spipo0G0099100, Spipo3G0040500, Spipo20G0031100,
Spipo20G0034000, Spipo8G0002400, Spipo18G0019600, Spipo0G0187700, Spipo5G0063900, Spipo14G0000300, Spipo27G0001800, Spipo2G0069200, Spipo9G0040600, Spipo13G0008800, Spipo15G0001000, Spipo2G0048500, Spipo7G0033500, Spipo14G0037200, Spipo19G0011500, Spipo17G0003300, Spipo3G0054600, Spipo22G0000400, Spipo26G0004800, Spipo17G0015800, Spipo0G0021100, Spipo17G0027900, Spipo4G0095500, Spipo6G0042100, Spipo12G0054800,
Spipo17G0043000, Spipo27G0002300, Spipo20G0027800, Spipo1G0067400, Spipo23G0035300, Spipo19G0029500, Spipo2G0068500, Spipo3G0005000, Spipo15G0009200, Spipo1G0106800, Spipo0G0122600, Spipo6G0071500, Spipo0G0067000, Spipo29G0015000, Spipo7G0010000, Spipo1G0103000, Spipo28G0017400, Spipo23G0015500, Spipo22G0013600, Spipo5G0052100, Spipo0G0002100, Spipo1G0066700, Spipo11G0001500, Spipo32G0010700, Spipo21G0013400,
Spipo31G0006800, Spipo4G0094300, Spipo2G0022900, Spipo2G0067300, Spipo14G0045700, Spipo9G0006000, Spipo6G0056900, Spipo2G0115400, Spipo22G0043100, Spipo2G0023000, Spipo18G0002300, Spipo7G0045400, Spipo10G0004400, Spipo17G0005000, Spipo2G0044800, Spipo0G0174000, Spipo9G0028200, Spipo7G0050000, Spipo21G0017100, Spipo1G0064300, Spipo7G0010200, Spipo0G0149000, Spipo6G0067200, Spipo22G0034400, Spipo1G0052300,
Spipo6G0068000, Spipo7G0018300, Spipo31G0003500, Spipo7G0038500, Spipo12G0039900, Spipo0G0114900, Spipo4G0077700, Spipo21G0005000, Spipo1G0066600, Spipo28G0009800, Spipo25G0001400, Spipo31G0000200, Spipo13G0015200, Spipo3G0014200, Spipo2G0102500, Spipo9G0004200, Spipo10G0030800, Spipo0G0017300, Spipo19G0020500, Spipo4G0031800, Spipo14G0017400, Spipo0G0122700, Spipo28G0006300, Spipo6G0019800, Spipo18G0017300,
Spipo15G0021600, Spipo5G0029300, Spipo24G0028900, Spipo13G0015100, Spipo30G0012000, Spipo4G0074300, Spipo7G0014200, Spipo6G0005500, Spipo25G0007800, Spipo3G0073200, Spipo15G0018800, Spipo0G0084400, Spipo9G0051200, Spipo0G0001100, Spipo22G0033800, Spipo20G0031400, Spipo12G0031700, Spipo0G0119100, Spipo8G0035400, Spipo22G0022200, Spipo1G0055800, Spipo4G0005900, Spipo0G0059600, Spipo0G0063800, Spipo4G0002200,
Spipo10G0049100, Spipo3G0038100, Spipo21G0004300, Spipo14G0017300, Spipo2G0103500, Spipo7G0035300, Spipo14G0044000, Spipo8G0050500, Spipo26G0008200, Spipo29G0003800, Spipo13G0029500, Spipo0G0098100, Spipo0G0148900, Spipo9G0052000, Spipo24G0015000, Spipo6G0032100, Spipo22G0010700, Spipo4G0074000, Spipo7G0022700, Spipo1G0027700, Spipo30G0012600, Spipo4G0086100, Spipo1G0125500, Spipo29G0013400, Spipo4G0050900,
Spipo8G0010500, Spipo9G0023500, Spipo6G0056800, Spipo7G0008800, Spipo17G0041700, Spipo29G0027600, Spipo20G0027700, Spipo12G0015800, Spipo5G0056300, Spipo4G0005000, Spipo26G0021000, Spipo29G0013300, Spipo0G0136400, Spipo31G0008700, Spipo14G0020300, Spipo12G0053500, Spipo9G0044700, Spipo0G0018000, Spipo17G0039800, Spipo28G0015800, Spipo26G0004900, Spipo5G0062700, Spipo13G0033400, Spipo17G0048000, Spipo0G0089200,
Spipo0G0025100, Spipo1G0105100, Spipo0G0171700, Spipo10G0009300, Spipo1G0073200, Spipo1G0088600, Spipo10G0003700, Spipo5G0002600, Spipo3G0112000, Spipo28G0023000, Spipo7G0006400, Spipo4G0075300, Spipo6G0008600, Spipo3G0007400, Spipo3G0108500, Spipo29G0018400, Spipo23G0029100, Spipo4G0079400, Spipo23G0023000, Spipo19G0019200, Spipo8G0038900, Spipo7G0005300, Spipo4G0052200, Spipo10G0015800, Spipo22G0013700,
Spipo19G0020400, Spipo0G0089600, Spipo23G0038600, Spipo12G0004600, Spipo3G0112100, Spipo1G0039800, Spipo5G0070900, Spipo8G0002500, Spipo17G0025500, Spipo3G0041300, Spipo29G0012500, Spipo4G0112300, Spipo3G0022900, Spipo4G0069900, Spipo8G0053400, Spipo2G0083200, Spipo10G0017900, Spipo16G0042700, Spipo23G0009700, Spipo27G0005400, Spipo16G0004400, Spipo4G0028000, Spipo0G0004600, Spipo16G0034400, Spipo16G0040400,
Spipo4G0087600, Spipo31G0013200, Spipo6G0018100, Spipo9G0025300, Spipo0G0178000, Spipo14G0054200, Spipo12G0006800, Spipo21G0004200, Spipo25G0017900, Spipo7G0032200, Spipo17G0046900, Spipo15G0033600, Spipo1G0106500, Spipo23G0037300, Spipo8G0046000, Spipo18G0023200, Spipo15G0006400, Spipo0G0151900, Spipo0G0117700, Spipo13G0020000, Spipo1G0090200, Spipo4G0018800, Spipo11G0006500, Spipo3G0047600, Spipo17G0011100,
Spipo0G0128500, Spipo31G0008400, Spipo12G0037000, Spipo20G0031900, Spipo9G0069300, Spipo20G0034300, Spipo23G0029200, Spipo1G0021700
